AMP biosynthesis via salvage pathway in Aquipluma nitroreducens

Class: Purine metabolism. Proteins placed by automatic annotation (unreviewed entries).

Sub-pathway: AMP from ADP
Step 1 of 1: adenylate kinase (EC 2.7.4.3). Genes: adk (AQPE_3494, A0A5K7SCW1)
  AMP + ATP = 2 ADP [RHEA:12973]

Sub-pathway: AMP from adenine
Step 1 of 1: adenine phosphoribosyltransferase (EC 2.4.2.7). Genes: apt (AQPE_2306, A0A5K7S9K8)
  AMP + diphosphate = 5-phospho-alpha-D-ribose 1-diphosphate + adenine [RHEA:16609]
